Pathways of neurodegeneration - multiple diseases - Felis catus (domestic cat) (part 2 of 2)
KEGG pathway fca05022
Organism: Felis catus (domestic cat) (Eukaryotes > Animals > Mammals > Carnivora)
Projected from a reference pathway through KEGG orthologs, so not all of it need apply to this organism.

Genes
VCP (101091411): transitional endoplasmic reticulum ATPase isoform X2 [K13525]
NDUFA8 (101091412): NADH dehydrogenase [ubiquinone] 1 alpha subcomplex subunit 8 [K03952]
EIF2S1 (101091455): eukaryotic translation initiation factor 2 subunit 1 [K03237]
CSF1 (101091467): macrophage colony-stimulating factor 1 isoform X1 [K05453]
ATP2A1 (101091492): sarcoplasmic/endoplasmic reticulum calcium ATPase 1 isoform X2 [K05853; EC 7.2.2.10]
MAPK13 (101091536): mitogen-activated protein kinase 13 isoform X1 [K04441; EC 2.7.11.24]
GPX7 (101091642): glutathione peroxidase 7 [K00432; EC 1.11.1.9]
NDUFB8 (101091655): NADH dehydrogenase [ubiquinone] 1 beta subcomplex subunit 8, mitochondrial isoform X1 [K03964]
PSMD11 (101091665): 26S proteasome non-ATPase regulatory subunit 11 [K03036]
NDUFC1 (101091693): NADH dehydrogenase [ubiquinone] 1 subunit C1, mitochondrial [K03967]
SNCA (101091694): alpha-synuclein [K04528]
COXFA4L2 (101091711): NADH dehydrogenase [ubiquinone] 1 alpha subcomplex subunit 4-like 2 [K03948]
GRIN2C (101091740): glutamate receptor ionotropic, NMDA 2C isoform X1 [K05211]
SOD1 (101091804): superoxide dismutase [Cu-Zn] [K04565; EC 1.15.1.1]
PSMB6 (101091823): proteasome subunit beta type-6 [K02738; EC 3.4.25.1]
NDUFB7 (101091850): NADH dehydrogenase [ubiquinone] 1 beta subcomplex subunit 7 [K03963]
PIK3R4 (101091893): phosphoinositide 3-kinase regulatory subunit 4 [K08333; EC 2.7.11.1]
GRM5 (101091895): metabotropic glutamate receptor 5 isoform X1 [K04604]
HIP1 (101091918): huntingtin-interacting protein 1 isoform X2 [K04559]
DNAH5 (101091923): LOW QUALITY PROTEIN: dynein axonemal heavy chain 5 [K10408]
TBK1 (101091955): serine/threonine-protein kinase TBK1 isoform X1 [K05410; EC 2.7.11.10]
RB1CC1 (101091994): RB1-inducible coiled-coil protein 1 isoform X1 [K17589]
XBP1 (101092150): LOW QUALITY PROTEIN: X-box-binding protein 1 [K09027]
VAPB (101092172): vesicle-associated membrane protein-associated protein B/C isoform X2 [K10707]
PLCB1 (101092262): 1-phosphatidylinositol 4,5-bisphosphate phosphodiesterase beta-1 isoform X1 [K05858; EC 3.1.4.11]
ATXN1 (101092268): ataxin-1 [K23616]
BRAF (101092346): serine/threonine-protein kinase B-raf isoform X4 [K04365; EC 2.7.11.1]
COX7A2L (101092350): cytochrome c oxidase subunit 7A-related protein [K02270]
PSMB5 (101092368): proteasome subunit beta type-5 [K02737; EC 3.4.25.1]
WNT10A (101092455): protein Wnt-10a [K01357]
NDUFA5 (101092508): NADH dehydrogenase [ubiquinone] 1 alpha subcomplex subunit 5 isoform X1 [K03949]
RAB8A (101092668): ras-related protein Rab-8A [K07901]
KIF5B (101092693): kinesin-1 heavy chain isoform X1 [K10396; EC 5.6.1.3]
DNAH3 (101092726): dynein axonemal heavy chain 3 isoform X1 [K10408]
VDAC2 (101092793): voltage-dependent anion-selective channel protein 2 [K15040]
ATG14 (101092860): beclin 1-associated autophagy-related key regulator [K17889]
NDUFA9 (101092862): NADH dehydrogenase [ubiquinone] 1 alpha subcomplex subunit 9, mitochondrial [K03953]
PARK7 (101092868): Parkinson disease protein 7 [K05687; EC 3.5.1.124]
PLCG1 (101092925): 1-phosphatidylinositol 4,5-bisphosphate phosphodiesterase gamma-1 isoform X1 [K01116; EC 3.1.4.11]
RPS27A (101092929): ubiquitin-40S ribosomal protein S27a [K02977]
PLCB3 (101092961): 1-phosphatidylinositol 4,5-bisphosphate phosphodiesterase beta-3 isoform X1 [K05858; EC 3.1.4.11]
PINK1 (101093033): serine/threonine-protein kinase PINK1, mitochondrial isoform X1 [K05688; EC 2.7.11.1]
PSMD9 (101093051): 26S proteasome non-ATPase regulatory subunit 9 [K06693]
AXIN2 (101093061): axin-2 isoform X1 [K04385]
CSNK2A2 (101093065): casein kinase II subunit alpha' isoform X1 [K03097; EC 2.7.11.1]
PPP3CC (101093097): serine/threonine-protein phosphatase 2B catalytic subunit gamma isoform isoform X2 [K04348; EC 3.1.3.16]
101093140: dynactin subunit 6 [K10428]
UBA1 (101093248): ubiquitin-like modifier-activating enzyme 1 [K03178; EC 6.2.1.45]
NDUFB3 (101093382): NADH dehydrogenase [ubiquinone] 1 beta subcomplex subunit 3 isoform X2 [K03959]
NDUFV1 (101093395): NADH dehydrogenase [ubiquinone] flavoprotein 1, mitochondrial [K03942; EC 7.1.1.2]
BAK1 (101093435): bcl-2 homologous antagonist/killer [K14021]
UCHL1 (101093604): ubiquitin carboxyl-terminal hydrolase isozyme L1 [K05611; EC 3.4.19.12]
COX7A2 (101093608): cytochrome c oxidase subunit 7A2, mitochondrial isoform X1 [K02270]
101093612: NADH dehydrogenase (ubiquinone) 1 alpha subcomplex subunit 4 [K03948]
NDUFA10 (101093631): NADH dehydrogenase [ubiquinone] 1 alpha subcomplex subunit 10, mitochondrial isoform X1 [K03954]
PSMA1 (101093640): proteasome subunit alpha type-1 isoform X1 [K02725; EC 3.4.25.1]
SPG11 (101093692): spatacsin isoform X1 [K19026]
FZD4 (101093710): frizzled-4 isoform X1 [K02354]
101093741: F-type H+-transporting ATPase subunit epsilon [K02135]
CHRM1 (101093801): muscarinic acetylcholine receptor M1 [K04129]
UBE2J1 (101093860): ubiquitin-conjugating enzyme E2 J1 isoform X1 [K10578; EC 2.3.2.23]
CAT (101093891): catalase [K03781; EC 1.11.1.6]
DLG4 (101093902): disks large homolog 4 isoform X10 [K11828]
NDUFA11 (101093917): NADH dehydrogenase [ubiquinone] 1 alpha subcomplex subunit 11 [K03956]
WNT10B (101093948): protein Wnt-10b [K01357]
DCTN2 (101093950): dynactin subunit 2 isoform X3 [K10424]
PSMC1 (101094025): 26S proteasome regulatory subunit 4 [K03062]
GRM1 (101094104): metabotropic glutamate receptor 1 isoform X2 [K04603]
WNT1 (101094190): proto-oncogene Wnt-1 [K03209]
RYR1 (101094224): LOW QUALITY PROTEIN: ryanodine receptor 1 [K04961]
CYC1 (101094239): cytochrome c1 [K00413]
PSMD3 (101094305): 26S proteasome non-ATPase regulatory subunit 3 isoform X2 [K03033]
101094311: cytochrome b-c1 complex subunit Rieske [K00411; EC 7.1.1.8]
ATXN2L (101094314): ataxin-2-like protein isoform X13 [K23625]
MAP1LC3C (101094318): microtubule-associated proteins 1A/1B light chain 3C [K10435]
GRIN2B (101094356): glutamate receptor ionotropic, NMDA 2B [K05210]
DVL2 (101094385): segment polarity protein dishevelled homolog DVL-2 isoform X1 [K02353]
NDUFS8 (101094451): NADH dehydrogenase [ubiquinone] iron-sulfur protein 8, mitochondrial isoform X2 [K03941; EC 7.1.1.2]
C9orf72 (101094546): guanine nucleotide exchange C9orf72 homolog [K23609]
BECN2 (101094563): beclin-2 [K08334]
CALM1 (101094679): calmodulin-1 [K02183]
GNAQ (101094708): guanine nucleotide-binding protein G(q) subunit alpha isoform X2 [K04634]
KIF5A (101094768): kinesin heavy chain isoform X2 [K10396; EC 5.6.1.3]
TANK (101094867): TRAF family member-associated NF-kappa-B activator isoform X1 [K12650]
ALS2 (101094869): alsin isoform X3 [K04575]
CDK5R1 (101094890): cyclin-dependent kinase 5 activator 1 [K11716]
NDUFS5 (101094940): NADH dehydrogenase [ubiquinone] iron-sulfur protein 5 [K03938]
TRAP1 (101094974): heat shock protein 75 kDa, mitochondrial isoform X1 [K09488]
DNAH11 (101094997): dynein axonemal heavy chain 11 isoform X1 [K10408]
UQCRH (101095032): cytochrome b-c1 complex subunit 6 [K00416]
GRIN2D (101095061): glutamate receptor ionotropic, NMDA 2D isoform X1 [K05212]
PSMD14 (101095118): 26S proteasome non-ATPase regulatory subunit 14 [K03030]
MAP2K7 (101095157): dual specificity mitogen-activated protein kinase kinase 7 isoform X1 [K04431; EC 2.7.12.2]
WNT4 (101095185): protein Wnt-4 isoform X1 [K00408]
PSMD2 (101095190): 26S proteasome non-ATPase regulatory subunit 2 [K03028]
FZD3 (101095250): frizzled-3 isoform X1 [K02329]
DNAH8 (101095258): dynein axonemal heavy chain 8 isoform X1 [K10408]
TUBA4A (101095277): tubulin alpha-4A chain isoform X2 [K07374]
SDHD (101095280): succinate dehydrogenase [ubiquinone] cytochrome b small subunit, mitochondrial isoform X1 [K00237]
WIPI2 (101095300): WD repeat domain phosphoinositide-interacting protein 2 isoform X1 [K17908]
PSMC3 (101095435): 26S proteasome regulatory subunit 6A [K03065]
PSMD8 (101095457): 26S proteasome non-ATPase regulatory subunit 8 [K03031]
WNT7B (101095592): protein Wnt-7b isoform X1 [K00572]
TUBB (101095657): tubulin beta chain [K07375]
DVL3 (101095675): segment polarity protein dishevelled homolog DVL-3 isoform X2 [K02353]
MAP1LC3B (101095705): microtubule-associated proteins 1A/1B light chain 3B [K10435]
101095773: cytochrome c oxidase subunit 6A1 [K02266]
101095941: solute carrier family 25 (mitochondrial adenine nucleotide translocator), member 4/5/6/31 [K05863]
EIF2AK3 (101095973): eukaryotic translation initiation factor 2-alpha kinase 3 [K08860; EC 2.7.11.1]
ACTR10 (101095987): actin-related protein 10 isoform X1 [K16576]
RAF1 (101096047): RAF proto-oncogene serine/threonine-protein kinase isoform X2 [K04366; EC 2.7.11.1]
APC (101096138): adenomatous polyposis coli protein isoform X5 [K02085]
LRRK2 (101096157): leucine-rich repeat serine/threonine-protein kinase 2 isoform X1 [K08844; EC 2.7.11.1]
SLC25A4 (101096309): ADP/ATP translocase 1 [K05863]
WNT8B (101096357): protein Wnt-8b [K00714]
TRAF2 (101096363): TNF receptor-associated factor 2 isoform X1 [K03173; EC 2.3.2.27]
NDUFA2 (101096376): NADH dehydrogenase [ubiquinone] 1 alpha subcomplex subunit 2 [K03946]
101096402: tubulin alpha-1B chain [K07374]
TUBB6 (101096420): tubulin beta-6 chain isoform X1 [K07375]
NDUFS7 (101096448): NADH dehydrogenase [ubiquinone] iron-sulfur protein 7, mitochondrial [K03940; EC 7.1.1.2]
COX8A (101096603): cytochrome c oxidase subunit 8A [K02273]
RELA (101096604): transcription factor p65 [K04735]
NDUFB6 (101096614): NADH dehydrogenase [ubiquinone] 1 beta subcomplex subunit 6 [K03962]
COX4I2 (101096643): cytochrome c oxidase subunit 4 isoform 2 [K02263]
ATXN3 (101096738): ataxin-3 isoform X3 [K11863; EC 3.4.22.-]
UQCRQ (101096871): cytochrome b-c1 complex subunit 8 [K00418]
101096876: cytochrome c oxidase subunit 6C [K02268]
AGER (101096892): advanced glycosylation end product-specific receptor isoform X6 [K19722]
TUBA1A (101096902): tubulin alpha-1A chain [K07374]
NDUFS3 (101096914): NADH dehydrogenase [ubiquinone] iron-sulfur protein 3, mitochondrial [K03936; EC 7.1.1.2]
CAPN1 (101096916): calpain-1 catalytic subunit [K01367; EC 3.4.22.52]
GPR37 (101096969): prosaposin receptor GPR37 [K04243]
ATP5PB (101097006): ATP synthase F(0) complex subunit B1, mitochondrial [K02127]
RAB39B (101097054): ras-related protein Rab-39B [K07925]
ATP5MC3 (101097080): ATP synthase F(0) complex subunit C3, mitochondrial [K02128]
ATP5MC1 (101097110): ATP synthase F(0) complex subunit C1, mitochondrial [K02128]
TOMM40 (101097114): mitochondrial import receptor subunit TOM40 homolog [K11518]
STX1A (101097118): syntaxin-1A isoform X1 [K04560]
PPP3CA (101097144): serine/threonine-protein phosphatase 2B catalytic subunit alpha isoform isoform X1 [K04348; EC 3.1.3.16]
DKK1 (101097173): dickkopf-related protein 1 [K02165]
APC2 (101097211): adenomatous polyposis coli protein 2 isoform X1 [K02085]
CDK5 (101097226): cyclin-dependent-like kinase 5 [K02090; EC 2.7.11.22]
ADRM1 (101097227): proteasomal ubiquitin receptor ADRM1 [K06691]
CHRM5 (101097246): muscarinic acetylcholine receptor M5 [K04133]
TARDBP (101097257): TAR DNA-binding protein 43 isoform X1 [K23600]
CTNNB1 (101097342): catenin beta-1 isoform X1 [K02105]
PSMC5 (101097360): 26S proteasome regulatory subunit 8 isoform X2 [K03066]
PSMA3 (101097403): proteasome subunit alpha type-3 isoform X1 [K02727; EC 3.4.25.1]
ATP5PD (101097436): ATP synthase subunit d, mitochondrial [K02138]
FZD5 (101097508): frizzled-5 [K02375]
GRIA1 (101097621): glutamate receptor 1 isoform X2 [K05197]
NDUFB11 (101097623): NADH dehydrogenase [ubiquinone] 1 beta subcomplex subunit 11, mitochondrial [K11351]
101097703: calmodulin-alpha-like [K02183]
PPP3R2 (101097765): calcineurin subunit B type 2 [K06268]
CAMK2G (101098090): calcium/calmodulin-dependent protein kinase type II subunit gamma isoform X16 [K04515; EC 2.7.11.17]
MTOR (101098152): serine/threonine-protein kinase mTOR isoform X1 [K07203; EC 2.7.11.1]
101098213: cytochrome c [K08738]
CAMK2D (101098221): calcium/calmodulin-dependent protein kinase type II subunit delta isoform X5 [K04515; EC 2.7.11.17]
PRKN (101098228): E3 ubiquitin-protein ligase parkin isoform X1 [K04556; EC 2.3.2.31]
ATG101 (101098308): autophagy-related protein 101 [K19730]
VDAC1 (101098515): voltage-dependent anion-selective channel protein 1 [K05862]
PSMD4 (101098564): 26S proteasome non-ATPase regulatory subunit 4 isoform X2 [K03029]
CAMK2B (101098615): calcium/calmodulin-dependent protein kinase type II subunit beta isoform X1 [K04515; EC 2.7.11.17]
COX7B2 (101098629): cytochrome c oxidase subunit 7B2 [K02271]
ULK1 (101098658): serine/threonine-protein kinase ULK1 [K21357; EC 2.7.11.1]
DCTN5 (101098762): dynactin subunit 5 isoform X1 [K10427]
TUBA8 (101098780): tubulin alpha-8 chain isoform X1 [K07374]
PSMC6 (101098797): 26S proteasome regulatory subunit 10B [K03064]
PSMA5 (101098808): proteasome subunit alpha type-5 [K02729; EC 3.4.25.1]
KIF5C (101098883): kinesin heavy chain [K10396; EC 5.6.1.3]
PSMD7 (101098912): 26S proteasome non-ATPase regulatory subunit 7 [K03038]
NDUFAB1 (101099010): acyl carrier protein, mitochondrial [K03955]
VDAC3 (101099117): voltage-dependent anion-selective channel protein 3 isoform X1 [K15041]
KLC1 (101099130): kinesin light chain 1 isoform X1 [K10407]
PIK3C3 (101099249): LOW QUALITY PROTEIN: phosphatidylinositol 3-kinase catalytic subunit type 3 [K00914; EC 2.7.1.137]
TUBA5 (101099268): tubulin alpha-8 chain isoform X1 [K07374]
101099307: calmodulin-like protein 3 [K02183]
SMCR8 (101099338): guanine nucleotide exchange protein SMCR8 [K23611]
WNT6 (101099392): protein Wnt-6 [K00445]
CHMP2B (101099491): charged multivesicular body protein 2b [K12192]
DKK4 (101099547): dickkopf-related protein 4 [K02165]
PPIF (101099589): peptidyl-prolyl cis-trans isomerase F, mitochondrial isoform X5 [K09565; EC 5.2.1.8]
UBC (101099660): LOW QUALITY PROTEIN: polyubiquitin-C [K08770]
ATP5PF (101099742): ATP synthase-coupling factor 6, mitochondrial [K02131]
DNAH2 (101099759): LOW QUALITY PROTEIN: dynein axonemal heavy chain 2 [K10408]
COXFA4 (101099952): cytochrome c oxidase subunit NDUFA4 [K03948]
PSMB4 (101099992): proteasome subunit beta type-4 [K02736; EC 3.4.25.1]
RAB5A (101099995): ras-related protein Rab-5A [K07887]
WNT11 (101100080): protein Wnt-11 [K01384]
NDUFA13 (101100189): NADH dehydrogenase [ubiquinone] 1 alpha subcomplex subunit 13 [K11353]
CALML4 (101100214): calmodulin-like protein 4 isoform X1 [K02183]
101100266: cytochrome c oxidase subunit 6B1 [K02267]
MAP2K2 (101100281): dual specificity mitogen-activated protein kinase kinase 2 isoform X1 [K04369; EC 2.7.12.2]
NOS1 (101100342): nitric oxide synthase, brain isoform X1 [K13240; EC 1.14.13.39]
DERL1 (101100445): derlin-1 [K11519]
ATP5MC2 (101100487): ATP synthase F(0) complex subunit C2, mitochondrial isoform X2 [K02128]
ITPR1 (101100546): inositol 1,4,5-trisphosphate receptor type 1 isoform X3 [K04958]
NDUFS1 (101100747): NADH-ubiquinone oxidoreductase 75 kDa subunit, mitochondrial [K03934; EC 7.1.1.2]
PSMD12 (101100851): 26S proteasome non-ATPase regulatory subunit 12 [K03035]
SLC25A6 (101100868): ADP/ATP translocase 3 [K05863]
CHRM3 (101100919): muscarinic acetylcholine receptor M3 [K04131]
101100947: cytochrome c [K08738]
BECN1 (101101015): beclin-1 isoform X2 [K08334]
PSMB1 (101101060): proteasome subunit beta type-1 [K02732; EC 3.4.25.1]
MFN2 (101101068): mitofusin-2 isoform X2 [K06030; EC 3.6.5.-]
PSMA8 (101101091): proteasome subunit alpha type-7-like [K02731; EC 3.4.25.1]
NDUFS6 (101101113): NADH dehydrogenase [ubiquinone] iron-sulfur protein 6, mitochondrial [K03939]
MAPK14 (101101135): mitogen-activated protein kinase 14 isoform X1 [K04441; EC 2.7.11.24]
FZD8 (101101229): frizzled-8 [K02375]
ITPR2 (101101230): inositol 1,4,5-trisphosphate receptor type 2 isoform X1 [K04959]
ATXN1L (101101276): ataxin-1-like [K23616]
RAC1 (101101277): ras-related C3 botulinum toxin substrate 1 isoform X1 [K04392]
CSNK1E (101101321): casein kinase I isoform X1 [K08960; EC 2.7.11.1]
WDR41 (101101360): WD repeat-containing protein 41 isoform X1 [K23610]
ATXN2 (101101418): ataxin-2 isoform X5 [K23625]
FZD6 (101101443): frizzled-6 [K02376]
MAPK10 (101101463): mitogen-activated protein kinase 10 isoform X1 [K04440; EC 2.7.11.24]
PSMD13 (101101591): 26S proteasome non-ATPase regulatory subunit 13 [K03039]
SLC6A3 (101101618): sodium-dependent dopamine transporter [K05036]
UBE2J2 (101101628): ubiquitin-conjugating enzyme E2 J2 isoform X2 [K04554; EC 2.3.2.23]
ATP5F1A (101101674): ATP synthase subunit alpha, mitochondrial [K02132]
ATP2A3 (101101678): sarcoplasmic/endoplasmic reticulum calcium ATPase 3 isoform X1 [K05853; EC 7.2.2.10]
UQCRC2 (101101684): cytochrome b-c1 complex subunit 2 [K00415]
102899183: cytochrome c oxidase subunit 7C [K02272]
102899304: LOW QUALITY PROTEIN: voltage-dependent anion-selective channel protein 1-like [K05862]
102899476: cytochrome c oxidase subunit 5b [K02265]
102900799: ubiquinol-cytochrome c reductase subunit 10 [K00420]
102901624: F-type H+-transporting ATPase subunit c [K02128]
102902352: LOW QUALITY PROTEIN: voltage-dependent anion-selective channel protein 3-like [K15041]
102902667: calmodulin-like [K02183]
105260036: septin-5 isoform X2 [K04557]
ATP5F1E (105260413): ATP synthase subunit epsilon, mitochondrial [K02135]
MAPK11 (105260786): mitogen-activated protein kinase 11 isoform X1 [K04441; EC 2.7.11.24]
FRAT2 (105261037): GSK-3-binding protein FRAT2 [K03096]
UQCR10 (105261050): cytochrome b-c1 complex subunit 9 isoform X1 [K00419]
105261211: cytochrome c oxidase subunit 6B2 [K02267]
COX6A2 (105261306): cytochrome c oxidase subunit 6A2 [K02266]
109496610: cytochrome c oxidase subunit 6B1-like [K02267]
TUBB2A (109499596): tubulin beta-2A chain [K07375]
109502991: F-type H+-transporting ATPase subunit c [K02128]
109503558: cytochrome c [K08738]
MAPK12 (111556320): mitogen-activated protein kinase 12 [K04441; EC 2.7.11.24]
111559153: cytochrome c oxidase subunit 6B1-like [K02267]
WNT9A (111560436): protein Wnt-9a isoform X1 [K01064]
111560594: 26S proteasome complex subunit SEM1-like [K10881]
SEPTIN5 (123378935): septin-5 isoform X1 [K04557]
123380058: NADH dehydrogenase (ubiquinone) 1 beta subcomplex subunit 1 [K03957]
123381617: F-type H+-transporting ATPase subunit c [K02128]
123384428: F-type H+-transporting ATPase subunit c [K02128]
123386183: cytochrome c oxidase subunit 5a [K02264]
WNT2 (493672): protein Wnt-2 precursor [K00182]
IL6 (493687): interleukin-6 precursor [K05405]
BDNF (493690): brain-derived neurotrophic factor precursor [K04355]
ATP2A2 (493691): sarcoplasmic/endoplasmic reticulum calcium ATPase 2 [K05853; EC 7.2.2.10]
BCL2L1 (493701): bcl-2-like protein 1 [K04570]
TNF (493755): tumor necrosis factor precursor [K03156]
BAX (493837): apoptosis regulator BAX [K02159]
FAS (493881): tumor necrosis factor receptor superfamily member 6 precursor [K04390]
CASP3 (493932): caspase-3 [K02187; EC 3.4.22.56]
BCL2 (493934): apoptosis regulator Bcl-2 [K02161]
IL1A (493944): interleukin-1 alpha precursor [K04383]
FASLG (493945): tumor necrosis factor ligand superfamily member 6 [K04389]
TNFRSF1A (493957): tumor necrosis factor receptor superfamily member 1A precursor [K03158]
CACNA1S (654399): voltage-dependent L-type calcium channel subunit alpha-1S [K04857]
HRAS (751103): GTPase HRas isoform X1 [K02833]
KRAS (751104): GTPase KRas [K07827]
NRAS (751105): GTPase NRas [K07828]
CHRNA7 (751113): neuronal acetylcholine receptor subunit alpha-7 isoform X1 [K04809]
SDHB (751617): succinate dehydrogenase [ubiquinone] iron-sulfur subunit, mitochondrial isoform X1 [K00235; EC 1.3.5.1]
SDHA (751619): succinate dehydrogenase [ubiquinone] flavoprotein subunit, mitochondrial isoform X1 [K00234; EC 1.3.5.1]
APAF1 (768257): apoptotic protease-activating factor 1 isoform X1 [K02084]
HTRA2 (768259): serine protease HTRA2, mitochondrial isoform X1 [K08669; EC 3.4.21.108]
CASP9 (768260): caspase-9 isoform X1 [K04399; EC 3.4.22.62]
CASP7 (768262): caspase-7 isoform X1 [K04397; EC 3.4.22.60]
BAD (768269): bcl2-associated agonist of cell death [K02158]
IL1B (768274): interleukin-1 beta precursor [K04519]
ND4 (807928): NADH dehydrogenase subunit 4 [K03881; EC 7.1.1.2]
ND5 (807929): NADH dehydrogenase subunit 5 [K03883; EC 7.1.1.2]
ND6 (807930): NADH dehydrogenase subunit 6 [K03884; EC 7.1.1.2]
CYTB (807931): cytochrome b [K00412]
ATP6 (807932): ATP synthase F0 subunit 6 [K02126]
COX3 (807933): cytochrome c oxidase subunit III [K02262]
COX1 (807934): cytochrome c oxidase subunit I [K02256; EC 7.1.1.9]
ND2 (807935): NADH dehydrogenase subunit 2 [K03879; EC 7.1.1.2]
COX2 (807936): cytochrome c oxidase subunit II [K02261]
ND4L (807937): NADH dehydrogenase subunit 4L [K03882; EC 7.1.1.2]
ND3 (807938): NADH dehydrogenase subunit 3 [K03880; EC 7.1.1.2]
ND1 (807939): NADH dehydrogenase subunit 1 [K03878; EC 7.1.1.2]
ATP8 (807940): ATP synthase F0 subunit 8 [K02125]

Compounds on the reference map, across all species
H2O; ATP; ADP; Orthophosphate; Peptide; Diphosphate; Protein; AMP; L-Glutamate; Hydrogen peroxide; L-Arginine; Copper; Calcium cation; Diacylglycerol; Nitric oxide; Superoxide; D-myo-Inositol 1,4,5-trisphosphate; Sodium cation; Acetylcholine; 1-Phosphatidyl-1D-myo-inositol 3-phosphate; 1-Methyl-4-phenyl-1,2,3,6-tetrahydropyridine; Rotenone; 1-Methyl-4-phenylpyridinium; Maneb; Amyloid beta protein 40; Amyloid beta protein 42; Hydroxyl radical; Peroxynitrite; [Protein]-N(epsilon)-(carboxymethyl)lysine; [Protein]-N(epsilon)-(carboxyethyl)lysine; [Protein]-pyrraline; [Protein]-pentosidine

Related pathways
Oxidative phosphorylation; Proteasome; Calcium signaling pathway; Ubiquitin mediated proteolysis; Mitophagy - animal; Autophagy - animal; Protein processing in endoplasmic reticulum; Lysosome biogenesis; Apoptosis; Wnt signaling pathway; Glutamatergic synapse; AGE-RAGE signaling pathway in diabetic complications

References
Gan L et al. Converging pathways in neurodegeneration, from genetics to mechanisms. Nat Neurosci 21:1300-1309 (2018) doi:10.1038/s41593-018-0237-7
Dugger BN and Dickson DW. Pathology of Neurodegenerative Diseases. Cold Spring Harb Perspect Biol 9:a028035 (2017) doi:10.1101/cshperspect.a028035
Jellinger KA. Basic mechanisms of neurodegeneration: a critical update. J Cell Mol Med 14:457-87 (2010) doi:10.1111/j.1582-4934.2010.01010.x
Jellinger KA. Recent advances in our understanding of neurodegeneration. J Neural Transm (Vienna) 116:1111-62 (2009) doi:10.1007/s00702-009-0240-y
Van Bulck M et al. Novel Approaches for the Treatment of Alzheimer's and Parkinson's Disease. Int J Mol Sci 20:E719 (2019) doi:10.3390/ijms20030719
Ross CA and Poirier MA. Protein aggregation and neurodegenerative disease. Nat Med 10 Suppl:S10-7 (2004) doi:10.1038/nm1066
Soto C and Pritzkow S. Protein misfolding, aggregation, and conformational strains in neurodegenerative diseases. Nat Neurosci 21:1332-1340 (2018) doi:10.1038/s41593-018-0235-9
Dantuma NP and Bott LC. The ubiquitin-proteasome system in neurodegenerative diseases: precipitating factor, yet part of the solution. Front Mol Neurosci 7:70 (2014) doi:10.3389/fnmol.2014.00070
Zheng C et al. Failure of ubiquitin proteasome system: risk for neurodegenerative diseases. Neurodegener Dis 14:161-75 (2014) doi:10.1159/000367694
Park H et al. Autophagy in Neurodegenerative Diseases: A Hunter for Aggregates. Int J Mol Sci 21:E3369 (2020) doi:10.3390/ijms21093369
Malik BR et al. Autophagic and endo-lysosomal dysfunction in neurodegenerative disease. Mol Brain 12:100 (2019) doi:10.1186/s13041-019-0504-x
Metaxakis A et al. Autophagy in Age-Associated Neurodegeneration. Cells 7:E37 (2018) doi:10.3390/cells7050037
Vidal RL et al. Targeting autophagy in neurodegenerative diseases. Trends Pharmacol Sci 35:583-91 (2014) doi:10.1016/j.tips.2014.09.002
Menzies FM et al. Autophagy and Neurodegeneration: Pathogenic Mechanisms and Therapeutic Opportunities. Neuron 93:1015-1034 (2017) doi:10.1016/j.neuron.2017.01.022
Chu CT. Mechanisms of selective autophagy and mitophagy: Implications for neurodegenerative diseases. Neurobiol Dis 122:23-34 (2019) doi:10.1016/j.nbd.2018.07.015
Kim I et al. Cell death and endoplasmic reticulum stress: disease relevance and therapeutic opportunities. Nat Rev Drug Discov 7:1013-30 (2008) doi:10.1038/nrd2755
Doyle KM et al. Unfolded proteins and endoplasmic reticulum stress in neurodegenerative disorders. J Cell Mol Med 15:2025-39 (2011) doi:10.1111/j.1582-4934.2011.01374.x
Halliday M et al. Fine-tuning PERK signaling for neuroprotection. J Neurochem 142:812-826 (2017) doi:10.1111/jnc.14112
Rozpedek-Kaminska W et al. The PERK-Dependent Molecular Mechanisms as a Novel Therapeutic Target for Neurodegenerative Diseases. Int J Mol Sci 21:E2108 (2020) doi:10.3390/ijms21062108
Hetz C and Mollereau B. Disturbance of endoplasmic reticulum proteostasis in neurodegenerative diseases. Nat Rev Neurosci 15:233-49 (2014) doi:10.1038/nrn3689
Bezprozvanny I. Calcium signaling and neurodegenerative diseases. Trends Mol Med 15:89-100 (2009) doi:10.1016/j.molmed.2009.01.001
Ureshino RP et al. The Interplay between Ca(2+) Signaling Pathways and Neurodegeneration. Int J Mol Sci 20:E6004 (2019) doi:10.3390/ijms20236004
Golpich M et al. Mitochondrial Dysfunction and Biogenesis in Neurodegenerative diseases: Pathogenesis and Treatment. CNS Neurosci Ther 23:5-22 (2017) doi:10.1111/cns.12655
Morfini GA et al. Axonal transport defects in neurodegenerative diseases. J Neurosci 29:12776-86 (2009) doi:10.1523/JNEUROSCI.3463-09.2009
Gibbs KL et al. Regulation of Axonal Transport by Protein Kinases. Trends Biochem Sci 40:597-610 (2015) doi:10.1016/j.tibs.2015.08.003
Millecamps S and Julien JP. Axonal transport deficits and neurodegenerative diseases. Nat Rev Neurosci 14:161-76 (2013) doi:10.1038/nrn3380
Sleigh JN et al. Axonal transport and neurological disease. Nat Rev Neurol 15:691-703 (2019) doi:10.1038/s41582-019-0257-2
Perlson E et al. Retrograde axonal transport: pathways to cell death? Trends Neurosci 33:335-44 (2010) doi:10.1016/j.tins.2010.03.006
